Photosynthesis > photophosphorylation > photosystem II > PS-II complex > reaction center complex > cytochrome b559 heterodimer > component alpha/PsbE
Beta vulgaris, MapMan bin assignment (PLAZA 5.0)

Identifier: 1.1.1.2.1.5.1
Parent bin: Photosynthesis > photophosphorylation > photosystem II > PS-II complex > reaction center complex > cytochrome b559 heterodimer

Genes assigned to this bin (5):
EL10As15g24129 EL10Ac5g11232 EL10Ac6g15046 EL10As12g24028 EL10As28g24251
